Pathway: Nicotinate and nicotinamide metabolism - Pseudomonadaceae bacterium T75
KEGG pathway pbau00760
Organism: Pseudomonadaceae bacterium T75 (Prokaryotes > Bacteria > other Gammaproteobacteria > unclassified Pseudomonadaceae)
Genes are placed on KEGG's reference pathway by orthology. The organism may not use every step.
Class: Metabolism > Metabolism of cofactors and vitamins

[NAD biosynthesis, aspartate => quinolinate => NAD (module M00115, complete in this genome)]
Step 1: L-Aspartate => Iminoaspartate. L-Aspartate + Oxygen <=> Iminoaspartate + Hydrogen peroxide (R00481, EC 1.4.3.16). Catalysed by L-aspartate oxidase: nadB (OS670_07625).
Step 2: Iminoaspartate => Quinolinate. Quinolinate + 2 H2O + Orthophosphate <=> Iminoaspartate + Glycerone phosphate (R04292, EC 2.5.1.72). Catalysed by quinolinate synthase: nadA (OS670_00160).
Step 3: Quinolinate => Nicotinate D-ribonucleotide. Nicotinate D-ribonucleotide + Diphosphate + CO2 <=> Quinolinate + 5-Phospho-alpha-D-ribose 1-diphosphate (R03348, EC 2.4.2.19). Catalysed by nicotinate-nucleotide pyrophosphorylase (carboxylating): nadC (OS670_09170).
Step 4: Nicotinate D-ribonucleotide <=> Deamino-NAD+. ATP + Nicotinate D-ribonucleotide <=> Diphosphate + Deamino-NAD+ (R03005, EC 2.7.7.18). Catalysed by nicotinate-nucleotide adenylyltransferase: nadD (OS670_14985).
Step 5: Deamino-NAD+ => NAD+. ATP + Deamino-NAD+ + Ammonia <=> AMP + Diphosphate + NAD+ (R00189, EC 6.3.1.5). Catalysed by NAD+ synthase: nadE (OS670_04820).

[Further reactions]
  Succinate semialdehyde => Succinate. Succinate semialdehyde + NAD+ + H2O <=> Succinate + NADH + H+ (R00713, EC 1.2.1.16). Catalysed by succinate-semialdehyde dehydrogenase / glutarate-semialdehyde dehydrogenase: gabD (OS670_13455).
  Succinate semialdehyde => Succinate. Succinate semialdehyde + NADP+ + H2O <=> Succinate + NADPH + H+ (R00714, EC 1.2.1.16, 1.2.1.79). Catalysed by succinate-semialdehyde dehydrogenase / glutarate-semialdehyde dehydrogenase: gabD.
  Nicotinate D-ribonucleotide <=> Nicotinate. Nicotinate D-ribonucleotide + Diphosphate + ADP + Orthophosphate <=> Nicotinate + 5-Phospho-alpha-D-ribose 1-diphosphate + ATP + H2O + H+ (R01724, EC 6.3.4.21). Catalysed by nicotinate phosphoribosyltransferase: pncB (OS670_18100).
  Nicotinate D-ribonucleotide => Nicotinate D-ribonucleoside. Nicotinate D-ribonucleotide + H2O <=> Nicotinate D-ribonucleoside + Orthophosphate (R03346, EC 3.1.3.5). Catalysed by 5'/3'-nucleotidase: surE (OS670_18695).
  Deamino-NAD+ => Nicotinate D-ribonucleotide. Deamino-NAD+ + H2O <=> AMP + Nicotinate D-ribonucleotide (R03004, EC 3.6.1.22, 3.6.1.9). Catalysed by NAD+ diphosphatase: nudC (OS670_03330); nucleoside triphosphate diphosphatase: mazG (OS670_19100).
  NAD+ => Nicotinamide D-ribonucleotide. NAD+ + H2O <=> AMP + Nicotinamide D-ribonucleotide (R00103, EC 3.6.1.22, 3.6.1.9). Catalysed by NAD+ diphosphatase: nudC; nucleoside triphosphate diphosphatase: mazG.
  Nicotinamide D-ribonucleotide <=> NAD+. ATP + Nicotinamide D-ribonucleotide <=> Diphosphate + NAD+ (R00137, EC 2.7.7.18). Catalysed by nicotinate-nucleotide adenylyltransferase: nadD.
  NAD+ => NADP+. ATP + NAD+ <=> ADP + NADP+ (R00104, EC 2.7.1.23). Catalysed by NAD+ kinase: OS670_04355.
  NAD+ <=> NADP+. NADPH + NAD+ <=> NADP+ + NADH (R00112, EC 1.6.1.1). Catalysed by NAD(P) transhydrogenase: sthA (OS670_19290).
  NAD+ => Nicotinamide. NAD+ + Histone N6-acetyl-L-lysine + H2O <=> Nicotinamide + Histone-L-lysine + O-Acetyl-ADP-ribose + H+ (R10633, EC 2.3.1.286). Catalysed by NAD-dependent protein deacetylase/lipoamidase: OS670_02910.
  NAD+ => Nicotinamide. NAD+ + Protein N6-acetyl-L-lysine + H2O <=> Nicotinamide + Protein lysine + O-Acetyl-ADP-ribose + H+ (R10634, EC 2.3.1.286). Catalysed by NAD-dependent protein deacetylase/lipoamidase: OS670_02910.
  NAD+ <=> NADP+. NADPH + NAD+ + H+ <=> NADP+ + NADH + H+ (R13176, EC 7.1.1.1). Catalysed by proton-translocating NAD(P)+ transhydrogenase subunit alpha: OS670_11840, OS670_11845; proton-translocating NAD(P)+ transhydrogenase subunit beta: OS670_11850.
  Nicotinamide D-ribonucleotide => Nicotinate D-ribonucleotide. Nicotinamide D-ribonucleotide + H2O <=> Nicotinate D-ribonucleotide + Ammonia (R02322, EC 3.5.1.42). Catalysed by nicotinamide-nucleotide amidase: OS670_02630, OS670_06870.
  Nicotinamide D-ribonucleotide => Nicotinamide-beta-riboside. Nicotinamide D-ribonucleotide + H2O <=> Nicotinamide-beta-riboside + Orthophosphate (R02323, EC 3.1.3.5). Catalysed by 5'/3'-nucleotidase: surE.

[Modules complete in this genome]
  NAD biosynthesis, aspartate => quinolinate => NAD (M00115)
